Pathway: Folate biosynthesis - Mucilaginibacter ginsenosidivorax
KEGG pathway mgk00790
Organism: Mucilaginibacter ginsenosidivorax (Prokaryotes > Bacteria > Bacteroidota > Mucilaginibacter)
Derived from the reference map by orthology, which does not show that the pathway is active here.
Class: Metabolism > Metabolism of cofactors and vitamins

Tetrahydrofolate biosynthesis, GTP => THF (module M00126, complete in this genome):
1. GTP => Formamidopyrimidine nucleoside triphosphate. GTP + H2O <=> Formamidopyrimidine nucleoside triphosphate (R00428, EC 3.5.4.16). Catalysed by GTP cyclohydrolase IA: folE (FSB76_13655).
2. Formamidopyrimidine nucleoside triphosphate => 2,5-Diaminopyrimidine nucleoside triphosphate. Formamidopyrimidine nucleoside triphosphate + H2O <=> 2,5-Diaminopyrimidine nucleoside triphosphate + Formate (R05046, EC 3.5.4.16). Catalysed by GTP cyclohydrolase IA: folE.
3. 2,5-Diaminopyrimidine nucleoside triphosphate <=> 2,5-Diamino-6-(5'-triphosphoryl-3',4'-trihydroxy-2'-oxopentyl)-amino-4-oxopyrimidine (R05048, EC 3.5.4.16). Catalysed by GTP cyclohydrolase IA: folE.
4. 2,5-Diamino-6-(5'-triphosphoryl-3',4'-trihydroxy-2'-oxopentyl)-amino-4-oxopyrimidine => 7,8-Dihydroneopterin 3'-triphosphate. 7,8-Dihydroneopterin 3'-triphosphate + H2O <=> 2,5-Diamino-6-(5'-triphosphoryl-3',4'-trihydroxy-2'-oxopentyl)-amino-4-oxopyrimidine (R04639, EC 3.5.4.16). Catalysed by GTP cyclohydrolase IA: folE.
5. 7,8-Dihydroneopterin 3'-triphosphate => Dihydroneopterin phosphate. Reaction R04638. No gene is listed for this step.
6. Dihydroneopterin phosphate => 7,8-Dihydroneopterin. Reaction R04621. No gene is listed for this step.
- Alternative to steps 5-6: 7,8-Dihydroneopterin 3'-triphosphate => 7,8-Dihydroneopterin. 7,8-Dihydroneopterin 3'-triphosphate + 3 H2O <=> 7,8-Dihydroneopterin + 3 Orthophosphate (R04620, EC 3.1.3.1). Catalysed by alkaline phosphatase: FSB76_23230.
7. 7,8-Dihydroneopterin => 6-(Hydroxymethyl)-7,8-dihydropterin. 7,8-Dihydroneopterin <=> Glycolaldehyde + 6-(Hydroxymethyl)-7,8-dihydropterin (R03504, EC 4.1.2.25). Catalysed by 7,8-dihydroneopterin aldolase/epimerase/oxygenase: folB (FSB76_30330).
8. 6-(Hydroxymethyl)-7,8-dihydropterin => 6-Hydroxymethyl-7,8-dihydropterin diphosphate. ATP + 6-(Hydroxymethyl)-7,8-dihydropterin <=> AMP + 6-Hydroxymethyl-7,8-dihydropterin diphosphate (R03503, EC 2.7.6.3). Catalysed by 2-amino-4-hydroxy-6-hydroxymethyldihydropteridine diphosphokinase: folK (FSB76_03100).
9. From the product of step 7: 6-(Hydroxymethyl)-7,8-dihydropterin => Dihydropteroate. 6-(Hydroxymethyl)-7,8-dihydropterin + 4-Aminobenzoate <=> Dihydropteroate + H2O (R03066, EC 2.5.1.15). Catalysed by dihydropteroate synthase: folP (FSB76_11225).
10. From the product of step 8: 6-Hydroxymethyl-7,8-dihydropterin diphosphate => Dihydropteroate. 6-Hydroxymethyl-7,8-dihydropterin diphosphate + 4-Aminobenzoate <=> Diphosphate + Dihydropteroate (R03067, EC 2.5.1.15). Catalysed by dihydropteroate synthase: folP.
11. Dihydropteroate => Dihydrofolate. ATP + Dihydropteroate + L-Glutamate <=> ADP + Orthophosphate + Dihydrofolate (R02237, EC 6.3.2.12, 6.3.2.17). Catalysed by dihydrofolate synthase / folylpolyglutamate synthase: FSB76_06850.
12. Dihydrofolate <=> Tetrahydrofolate. Tetrahydrofolate + NAD+ <=> Dihydrofolate + NADH + H+ (R00936, EC 1.5.1.3). Catalysed by dihydrofolate reductase: FSB76_04700. Alternatively: Tetrahydrofolate + NADP+ <=> Dihydrofolate + NADPH + H+ (R00939, EC 1.5.1.3). Catalysed by dihydrofolate reductase: FSB76_04700.

PreQ1 biosynthesis, GTP => 7-Aminomethyl-7-deazaguanine (module M00988, partly present):
1. GTP => Formamidopyrimidine nucleoside triphosphate. Reaction R00428 (folE), as in step 1 of module M00126.
2. Formamidopyrimidine nucleoside triphosphate => 2,5-Diaminopyrimidine nucleoside triphosphate. Reaction R05046 (folE), as in step 2 of module M00126.
3. 2,5-Diaminopyrimidine nucleoside triphosphate => 2,5-Diamino-6-(5'-triphosphoryl-3',4'-trihydroxy-2'-oxopentyl)-amino-4-oxopyrimidine. Reaction R05048 (folE), as in step 3 of module M00126.
4. 2,5-Diamino-6-(5'-triphosphoryl-3',4'-trihydroxy-2'-oxopentyl)-amino-4-oxopyrimidine => 7,8-Dihydroneopterin 3'-triphosphate. Reaction R04639 (folE), as in step 4 of module M00126.
5. 7,8-Dihydroneopterin 3'-triphosphate => 6-Carboxy-5,6,7,8-tetrahydropterin. 7,8-Dihydroneopterin 3'-triphosphate + H2O <=> 6-Carboxy-5,6,7,8-tetrahydropterin + Acetaldehyde + Triphosphate (R09959, EC 4.1.2.50). Catalysed by 6-pyruvoyltetrahydropterin/6-carboxytetrahydropterin synthase: queD (FSB76_00745), FSB76_13660.
6. 6-Carboxy-5,6,7,8-tetrahydropterin => 7-Carboxy-7-carbaguanine. 6-Carboxy-5,6,7,8-tetrahydropterin <=> 7-Carboxy-7-carbaguanine + Ammonia (R10002, EC 4.3.99.3). Catalysed by 7-carboxy-7-deazaguanine synthase: FSB76_29685.
7. 7-Carboxy-7-carbaguanine => 7-Cyano-7-carbaguanine. Reaction R09978. No gene is listed for this step.
8. 7-Cyano-7-carbaguanine => 7-Aminomethyl-7-carbaguanine. Reaction R07605. No gene is listed for this step.

Molybdenum cofactor biosynthesis, GTP => molybdenum cofactor (module M00880, partly present):
1. GTP => (8S)-3',8-Cyclo-7,8-dihydroguanosine 5'-triphosphate. GTP + S-Adenosyl-L-methionine + Reduced acceptor <=> (8S)-3',8-Cyclo-7,8-dihydroguanosine 5'-triphosphate + 5'-Deoxyadenosine + L-Methionine + Acceptor (R09394, EC 4.1.99.22). Catalysed by GTP 3',8-cyclase: moaA (FSB76_04895).
2. (8S)-3',8-Cyclo-7,8-dihydroguanosine 5'-triphosphate => Precursor Z. (8S)-3',8-Cyclo-7,8-dihydroguanosine 5'-triphosphate + H2O <=> Precursor Z + Diphosphate (R11372, EC 4.6.1.17). Catalysed by cyclic pyranopterin monophosphate synthase: moaC (FSB76_04885).
3. Precursor Z => Molybdopterin. Precursor Z + 2 Thiocarboxy-[sulfur-carrier protein] <=> Molybdopterin + 2 Sulfur-carrier protein (R09395, EC 2.8.1.12). Catalysed by molybdopterin synthase catalytic subunit: FSB76_04870.
4. Molybdopterin => Adenylated molybdopterin. Reaction R09726. No gene is listed for this step.
5. Adenylated molybdopterin => Molybdoenzyme molybdenum cofactor. Adenylated molybdopterin + Molybdate <=> Molybdoenzyme molybdenum cofactor + AMP + H2O (R09735, EC 2.10.1.1). Catalysed by molybdopterin molybdotransferase: FSB76_04890.

Further reactions:
- GTP => 2,5-Diamino-6-(5-phospho-D-ribosylamino)pyrimidin-4(3H)-one. GTP + 4 H2O <=> Formate + 2,5-Diamino-6-(5-phospho-D-ribosylamino)pyrimidin-4(3H)-one + 2 Orthophosphate (R00425, EC 3.5.4.25). Catalysed by 3,4-dihydroxy 2-butanone 4-phosphate synthase / GTP cyclohydrolase II: FSB76_18240.
- 7,8-Dihydroneopterin 3'-triphosphate => 6-Pyruvoyltetrahydropterin. 7,8-Dihydroneopterin 3'-triphosphate <=> 6-Pyruvoyltetrahydropterin + Triphosphate (R04286, EC 4.2.3.12). Catalysed by 6-pyruvoyltetrahydropterin/6-carboxytetrahydropterin synthase: queD, FSB76_13660.
- 7,8-Dihydroneopterin => 7,8-Dihydroxanthopterin. 7,8-Dihydroneopterin + Oxygen <=> 7,8-Dihydroxanthopterin + Formate + Glycolaldehyde (R11037, EC 1.13.11.81). Catalysed by 7,8-dihydroneopterin aldolase/epimerase/oxygenase: folB.
- 7,8-Dihydroneopterin <=> 7,8-Dihydromonapterin (R11073, EC 5.1.99.8). Catalysed by 7,8-dihydroneopterin aldolase/epimerase/oxygenase: folB.
- Dihydrofolate <=> Folate. Dihydrofolate + NAD+ <=> Folate + NADH + H+ (R02235, EC 1.5.1.3). Catalysed by dihydrofolate reductase: FSB76_04700.
- Folate => Tetrahydrofolate. Tetrahydrofolate + 2 NAD+ <=> Folate + 2 NADH + 2 H+ (R00937, EC 1.5.1.3). Catalysed by dihydrofolate reductase: FSB76_04700.
- Tetrahydrofolate <=> THF-L-glutamate. ATP + Tetrahydrofolate + L-Glutamate <=> ADP + Orthophosphate + THF-L-glutamate (R00942, EC 6.3.2.17). Catalysed by dihydrofolate synthase / folylpolyglutamate synthase: FSB76_06850.
- Folate => Tetrahydrofolate. Tetrahydrofolate + 2 NADP+ <=> Folate + 2 NADPH + 2 H+ (R00940, EC 1.5.1.3). Catalysed by dihydrofolate reductase: FSB76_04700.
- Dihydrofolate <=> Folate. Dihydrofolate + NADP+ <=> Folate + NADPH + H+ (R02236, EC 1.5.1.3). Catalysed by dihydrofolate reductase: FSB76_04700.
- Tetrahydrobiopterin => 4a-Hydroxytetrahydrobiopterin. L-Phenylalanine + Tetrahydrobiopterin + Oxygen <=> L-Tyrosine + 4a-Hydroxytetrahydrobiopterin (R07211, EC 1.14.16.1). Catalysed by phenylalanine-4-hydroxylase: FSB76_21845.
- 7,8-Dihydrobiopterin => Tetrahydrobiopterin. Tetrahydrobiopterin + NADP+ <=> 7,8-Dihydrobiopterin + NADPH + H+ (R11765, EC 1.5.1.3). Catalysed by dihydrofolate reductase: FSB76_04700.
- Molybdoenzyme molybdenum cofactor => Guanylyl molybdenum cofactor. Molybdoenzyme molybdenum cofactor + GTP <=> Guanylyl molybdenum cofactor + Diphosphate (R11581, EC 2.7.7.77). Catalysed by molybdenum cofactor guanylyltransferase: FSB76_04880.
- Molybdoenzyme molybdenum cofactor => Cytidylyl molybdenum cofactor. Molybdoenzyme molybdenum cofactor + CTP <=> Cytidylyl molybdenum cofactor + Diphosphate (R11582, EC 2.7.7.76). Catalysed by molybdenum cofactor cytidylyltransferase: FSB76_04905.
- Chorismate => 4-Amino-4-deoxychorismate. Chorismate + L-Glutamine <=> 4-Amino-4-deoxychorismate + L-Glutamate (R01716, EC 2.6.1.85). Catalysed by para-aminobenzoate synthetase component I: FSB76_06305.
- THF-polyglutamate <=> THF-polyglutamate. ATP + THF-polyglutamate(n) + L-Glutamate <=> ADP + Orthophosphate + THF-polyglutamate(n+1) (R04241, EC 6.3.2.17). Catalysed by dihydrofolate synthase / folylpolyglutamate synthase: FSB76_06850.

Modules complete in this genome:
- Tetrahydrofolate biosynthesis, GTP => THF (M00126)
